A KEGG organism pathway
Organism: Mycolicibacterium arabiense (Prokaryotes > Bacteria > Actinomycetota > Mycolicibacterium)
The steps and any description are KEGG's general ones. This genome's genes are matched to them by orthology.

Reactions:
  Daidzin => Daidzein. Daidzin + H2O <=> Daidzein + beta-D-Glucose (R13051, EC 3.2.1.21). Catalysed by beta-glucosidase: MARA_21600.
  Genistin => Genistein. Genistin + H2O <=> Genistein + beta-D-Glucose (R13052, EC 3.2.1.21). Catalysed by beta-glucosidase: MARA_21600.
  Isoquercitrin => Quercetin. Isoquercitrin + H2O <=> Quercetin + beta-D-Glucose (R13065, EC 3.2.1.21). Catalysed by beta-glucosidase: MARA_21600.
  Naringenin 7-O-beta-D-glucoside => Naringenin. Naringenin 7-O-beta-D-glucoside + H2O <=> Naringenin + beta-D-Glucose (R13081, EC 3.2.1.21). Catalysed by beta-glucosidase: MARA_21600.

This pathway is Degradation of flavonoids - Mycolicibacterium arabiense.
KEGG pathway marz00946
Class: Metabolism > Biosynthesis of other secondary metabolites

Flavonoids are polyphenolic compounds with the C6-C3-C6 skeleton structure. Natural flavonoids, including their O-glycoside and C-glycoside forms, are synthesized as plant secondary metabolites and thus ubiquitously found in foods of plant origin. Because of the potential health benefits of dietary flavonoids, there has been much interest in characterizing the involvement of gut microbiome and identifying key metabolites and their interactions. For example, equol metabolized from soy products is known to have estrogenic activity.
